One subsystem of Gut microbiome atlas model msp_0718, a genome-scale metabolic model of unclassified Rhodospirillales (metagenomic species pangenome msp_0718): 7 reactions.
The model file names no subsystems; reactions are grouped by the subsystem or pathway that their identifiers have in BiGG, VMH, KEGG or MetaCyc, so a group may be only a fragment of its pathway.

- ATP + 4-Methyl-5--2-hydroxyethyl-thiazole => ADP + 4-Methyl-5--2-phosphoethyl-thiazole in the cytosol. ATP:4-methyl-5-(2-hydroxyethyl)-thiazole 2-phosphotransferase (EC 2.7.1.50), no gene assigned.
- H+ + 4-Methyl-5--2-phosphoethyl-thiazole + 4-Amino-2-methyl-5-diphosphomethylpyrimidine <=> PPi + Thiamine phosphate in the cytosol. 2-Methyl-4-amino-5-hydroxymethylpyrimidine-diphosphate:4-methyl-5- (EC 2.5.1.3), no gene assigned.
- H2O + Thiamine phosphate => Phosphate + H+ + Thiamin in the cytosol. thiamin phosphatase, extracellular (EC 3.1.3.-, 3.1.3.2), no gene assigned.
- ATP + Thiamin => AMP + TPP in the cytosol. ATP:thiamin pyrophosphotransferase (EC 2.7.6.2), no gene assigned.
- H2O + TPP => Phosphate + H+ + Thiamine phosphate in the cytosol. Thiamin diphosphate phosphohydrolase (EC 3.6.1.15), no gene assigned.
- ATP + 4-Amino-5-phosphomethyl-2-methylpyrimidine <=> ADP + 4-Amino-2-methyl-5-diphosphomethylpyrimidine in the cytosol. ATP:4-amino-2-methyl-5-phosphomethylpyrimidine phosphotransferase (EC 2.7.4.7), no gene assigned.
- Pyruvate + H+ + Glyceraldehyde3-phosphate => CO2 + 1-deoxy-D-xylulose5-phosphate in the cytosol. 1-Deoxy-D-xylulose-5-phosphate pyruvate-lyase (carboxylating) (EC 2.2.1.7), no gene assigned.

Subsystem: Thiamine metabolism